MapMan bin: Lipid metabolism > lipid degradation > phospholipase activities > phospholipase A1 activities > phospholipase A1 (PC-PLA1)
Species: Brassica rapa
Database: MapMan bin assignment (PLAZA 5.0)
Identifier: 5.7.2.1.1
Parent bin: Lipid metabolism > lipid degradation > phospholipase activities > phospholipase A1 activities

Genes assigned to this bin (20):
- BraA01t01003Z
- BraA01t01967Z
- BraA03t11009Z
- BraA03t11048Z
- BraA03t14111Z
- BraA03t14223Z
- BraA04t17854Z
- BraA04t18688Z
- BraA05t19324Z
- BraA05t19471Z
- BraA05t20318Z
- BraA05t20387Z
- BraA06t23455Z
- BraA07t28788Z
- BraA08t33365Z
- BraA08t35512Z
- BraA09t39133Z
- BraA10t42717Z
- BraA10t42758Z
- BraA10t42803Z
